# Ltk
Organism: Rattus norvegicus

Ligands in cell-cell communication lists:
- Alkal1: listed by ConnectomeDB2025; inferred from the human pair; PMID 26630010, 34646012
- Alkal2 (ALK and LTK ligand 2): listed by ConnectomeDB2025; inferred from the human pair; PMID 26630010, 34646012